# Protein biosynthesis > organelle machinery > plastidial ribosome biogenesis > large ribosomal subunit proteome > component bL32c

Organism: Marchantia polymorpha
Source: MapMan bin assignment (MapMan store resource 538)

Genes assigned to this bin (1):
- yp_009479662.1

Identifier: 17.6.2.2.27
Parent bin: Protein biosynthesis > organelle machinery > plastidial ribosome biogenesis > large ribosomal subunit proteome
